Coenzyme A biosynthesis in Vibrio superstes NBRC 103154

Class: Cofactor biosynthesis. Proteins placed by automatic annotation (unreviewed entries).

Sub-pathway: CoA from (R)-pantothenate
Step 1 of 5: pantothenate kinase (EC 2.7.1.33). Genes: coaA (VSU01S_30450, A0A511QTY7)
  (R)-pantothenate + ATP = (R)-4'-phosphopantothenate + ADP + H(+) [RHEA:16373]
Step 3 of 5: phosphopantothenoylcysteine decarboxylase (EC 4.1.1.36); phosphopantothenate--cysteine ligase (CTP) (EC 6.3.2.5). Genes: coaBC (VSU01S_30270, A0A511QW21)
  N-[(R)-4-phosphopantothenoyl]-L-cysteine + H(+) = (R)-4'-phosphopantetheine + CO2 [RHEA:16793]
  (R)-4'-phosphopantothenate + L-cysteine + CTP = N-[(R)-4-phosphopantothenoyl]-L-cysteine + CMP + diphosphate + H(+) [RHEA:19397]
Step 4 of 5: pantetheine-phosphate adenylyltransferase (EC 2.7.7.3). Genes: coaD (VSU01S_04040, A0A511QLF5)
  (R)-4'-phosphopantetheine + ATP + H(+) = 3'-dephospho-CoA + diphosphate [RHEA:19801]
Step 5 of 5: dephospho-CoA kinase (EC 2.7.1.24). Genes: coaE (VSU01S_33510, A0A511QWI6)
  3'-dephospho-CoA + ATP = ADP + CoA + H(+) [RHEA:18245]
